Organism: Rodentibacter myodis. Proteins placed by automatic annotation (unreviewed entries).

Sub-pathway: CTP from cytidine
Step 1 of 3: uridine/cytidine kinase (EC 2.7.1.48). Genes: udk (BKL49_02215, A0A1V3JT74)
  uridine + ATP = UMP + ADP + H(+) [RHEA:16825]
  cytidine + ATP = CMP + ADP + H(+) [RHEA:24674]

Pathway: CTP biosynthesis via salvage pathway (pyrimidine metabolism) in Rodentibacter myodis.
